# Pentose phosphate pathway - Flavobacterium agricola
KEGG pathway fag00030
Organism: Flavobacterium agricola (Prokaryotes > Bacteria > Bacteroidota > Flavobacterium)
Derived from the reference map by orthology, which does not show that the pathway is active here.
Only part of this genome's gene assignments is listed here.
Class: Metabolism > Carbohydrate metabolism

Pentose phosphate pathway, non-oxidative phase, fructose-6P => ribose-5P (module M00007, complete in this genome)
Step 1: D-Fructose 6-phosphate + D-Glyceraldehyde 3-phosphate <=> D-Erythrose 4-phosphate + D-Xylulose 5-phosphate (R01067, EC 2.2.1.1). Catalysed by transketolase: K5I29_07830, K5I29_07835.
Step 2: D-Erythrose 4-phosphate + D-Fructose 6-phosphate <=> Sedoheptulose 7-phosphate + D-Glyceraldehyde 3-phosphate. Sedoheptulose 7-phosphate + D-Glyceraldehyde 3-phosphate <=> D-Erythrose 4-phosphate + D-Fructose 6-phosphate (R08575, EC 2.2.1.2). Catalysed by transaldolase: fsa (K5I29_04645).
Step 3: Sedoheptulose 7-phosphate + D-Glyceraldehyde 3-phosphate <=> D-Ribose 5-phosphate + D-Xylulose 5-phosphate (R01641, EC 2.2.1.1). Catalysed by transketolase: K5I29_07830, K5I29_07835.
Step 4: D-Xylulose 5-phosphate <=> D-Ribulose 5-phosphate. D-Ribulose 5-phosphate <=> D-Xylulose 5-phosphate (R01529, EC 5.1.3.1). Catalysed by ribulose-phosphate 3-epimerase: rpe (K5I29_08855).
Step 5: D-Ribulose 5-phosphate <=> D-Ribose 5-phosphate. D-Ribose 5-phosphate <=> D-Ribulose 5-phosphate (R01056, EC 5.3.1.6). Catalysed by ribose 5-phosphate isomerase B: rpiB (K5I29_10455).

Pentose phosphate pathway (Pentose phosphate cycle) (module M00004, partly present)
Step 1: beta-D-Glucose 6-phosphate => D-Glucono-1,5-lactone 6-phosphate. Reaction R02736 or R10907.
Step 2: D-Glucono-1,5-lactone 6-phosphate => 6-Phospho-D-gluconate. Reaction R02035.
Step 3: 6-Phospho-D-gluconate => D-Ribulose 5-phosphate. Reaction R01528 or R10221.
Step 4: D-Ribulose 5-phosphate <=> D-Xylulose 5-phosphate. Reaction R01529 (rpe), as in step 4 of module M00007.
Step 5: From the product of step 3: D-Ribulose 5-phosphate <=> D-Ribose 5-phosphate. Reaction R01056 (rpiB), as in step 5 of module M00007.
Step 6: D-Ribose 5-phosphate + D-Xylulose 5-phosphate <=> Sedoheptulose 7-phosphate + D-Glyceraldehyde 3-phosphate. Reaction R01641 (K5I29_07830, K5I29_07835), as in step 3 of module M00007.
Step 7: Sedoheptulose 7-phosphate + D-Glyceraldehyde 3-phosphate <=> D-Erythrose 4-phosphate + D-Fructose 6-phosphate. Reaction R08575 (fsa), as in step 2 of module M00007.
Step 8: D-Erythrose 4-phosphate + D-Xylulose 5-phosphate <=> D-Fructose 6-phosphate + D-Glyceraldehyde 3-phosphate. Reaction R01067 (K5I29_07830, K5I29_07835), as in step 1 of module M00007.
Step 9: D-Fructose 6-phosphate <=> alpha-D-Glucose 6-phosphate. alpha-D-Glucose 6-phosphate <=> D-Fructose 6-phosphate (R13199, EC 5.3.1.9). Catalysed by glucose-6-phosphate isomerase: pgi (K5I29_11815).
Step 10: alpha-D-Glucose 6-phosphate <=> beta-D-Glucose 6-phosphate (R02739, EC 5.3.1.9). Catalysed by glucose-6-phosphate isomerase: pgi.

Formaldehyde assimilation, ribulose monophosphate pathway (module M00345, partly present)
Step 1: D-Ribulose 5-phosphate + Formaldehyde <=> D-arabino-Hex-3-ulose 6-phosphate. Reaction R05338.
Step 2: D-arabino-Hex-3-ulose 6-phosphate <=> D-Fructose 6-phosphate. Reaction R05339.
Step 3: D-Fructose 6-phosphate => D-Fructose 1,6-bisphosphate. ATP + D-Fructose 6-phosphate <=> ADP + D-Fructose 1,6-bisphosphate (R00756, EC 2.7.1.11). Catalysed by 6-phosphofructokinase 1: pfkA (K5I29_03820).
Step 4: D-Fructose 1,6-bisphosphate <=> D-Glyceraldehyde 3-phosphate. D-Fructose 1,6-bisphosphate <=> Glycerone phosphate + D-Glyceraldehyde 3-phosphate (R01068, EC 4.1.2.13). Catalysed by fructose-bisphosphate aldolase, class II: fbaA (K5I29_13050).

Further reactions
  D-Ribose 5-phosphate <=> 5-Phospho-alpha-D-ribose 1-diphosphate. ATP + D-Ribose 5-phosphate <=> AMP + 5-Phospho-alpha-D-ribose 1-diphosphate (R01049, EC 2.7.6.1). Catalysed by ribose-phosphate pyrophosphokinase: K5I29_12025.
  D-Fructose 1,6-bisphosphate => D-Fructose 6-phosphate. D-Fructose 1,6-bisphosphate + H2O <=> D-Fructose 6-phosphate + Orthophosphate (R00762, EC 3.1.3.11). Catalysed by fructose-1,6-bisphosphatase I: fbp (K5I29_12095).
  alpha-D-Glucose 6-phosphate <=> beta-D-Fructose 6-phosphate (R02740, EC 5.3.1.9). Catalysed by glucose-6-phosphate isomerase: pgi.
  alpha-D-Ribose 1-phosphate <=> D-Ribose 5-phosphate (R01057, EC 5.4.2.2). Catalysed by phosphoglucomutase: K5I29_01165.
  2-Deoxy-D-ribose 5-phosphate <=> D-Glyceraldehyde 3-phosphate. 2-Deoxy-D-ribose 5-phosphate <=> D-Glyceraldehyde 3-phosphate + Acetaldehyde (R01066, EC 4.1.2.4). Catalysed by deoxyribose-phosphate aldolase: deoC (K5I29_09570).

Modules complete in this genome
  PRPP biosynthesis, ribose-5P => PRPP (M00005)
  Pentose phosphate pathway, non-oxidative phase, fructose-6P => ribose-5P (M00007)
